N-acetylneuraminate metabolism in Streptomyces monashensis

Class: Amino-sugar metabolism. Proteins placed by automatic annotation (unreviewed entries).

Member: N-acylneuraminate cytidylyltransferase (EC 2.7.7.43). Genes: BIV23_14395 (A0A1S2QH55)
  an N-acylneuraminate + CTP = a CMP-N-acyl-beta-neuraminate + diphosphate [RHEA:11344]
